Organism: Zoysia japonica ssp. nagirizaki
Source: MapMan bin assignment (PLAZA 5.0)

Genes assigned to this bin (2):
- Zjn_sc00017.1.g02920.1.sm.mkhc
- Zjn_sc00028.1.g00310.1.sm.mkhc

MapMan bin: Redox homeostasis > glutathione-based redox regulation > glutathione S-transferase activities > class zeta glutathione S-transferase
Identifier: 10.3.3.1
Parent bin: Redox homeostasis > glutathione-based redox regulation > glutathione S-transferase activities
